A KEGG organism pathway
Organism: Priestia filamentosa (Prokaryotes > Bacteria > Bacilli > Priestia)
Genes are placed on KEGG's reference pathway by orthology. The organism may not use every step.

## Interactions and regulation (reference wiring, genes placed by orthology)
- Key: -> activation, -| inhibition, => induced expression, =| repressed expression, --- binding, -+- dissociation, ..> indirect effect, -/- lost interaction, ... state change.
- BEH_03855 [acrA] --- BEH_03850 [acrB]

## Genes
- BEH_01000: N-acetylmuramoyl-L-alanine amidase CwlD [K01448; EC 3.5.1.28]
- BEH_14870: N-acetylmuramoyl-L-alanine amidase [K01448; EC 3.5.1.28]
- BEH_15960: N-acetylmuramoyl-L-alanine amidase [K01448; EC 3.5.1.28]
- BEH_16270: hypothetical protein [K01448; EC 3.5.1.28]
- BEH_20415: hypothetical protein [K01448; EC 3.5.1.28]
- BEH_23140: hypothetical protein [K01448; EC 3.5.1.28]
- BEH_25045: N-acetylmuramoyl-L-alanine amidase [K01448; EC 3.5.1.28]
- BEH_26075: N-acetylmuramoyl-L-alanine amidase [K01448; EC 3.5.1.28]
- BEH_03855: hypothetical protein [K03585]
- BEH_03850: acriflavin resistance protein [K18138]

This pathway is Cationic antimicrobial peptide (CAMP) resistance - Priestia filamentosa.
KEGG pathway beo01503
Class: Human Diseases > Drug resistance: antimicrobial

Cationic antimicrobial peptides (CAMPs) play an important role in host defense against microbial infection and are key components of the innate immune response. These are found among all classes of life ranging from prokaryotes to humans. In addition to the natural peptides, thousands of synthetic variants have been produced. CAMPs weaken the integrity of the bacterial inner and outer membranes and subsequently kill bacterial cells. On the other hand, bacteria have developed a number of mechanisms against CAMPs. These resistance mechanisms include decreased affinity to CAMPs by substitution of anionic cell surface constituents with cationic molecules; biosynthesis and crosslinking of cell envelope components; external trapping mechanisms that bind or neutralize the CAMPs by direct secretion of proteins, or the release of CAMPs binding molecules from the host cell surface; membrane efflux pumps; and production of peptidases.
